Gluconeogenesis in Edhazardia aedis USNM 41457

Class: Carbohydrate biosynthesis. Proteins placed by automatic annotation (unreviewed entries).

Member: triose-phosphate isomerase (EC 5.3.1.1). Genes: EDEG_00135 (J9DP73)
  D-glyceraldehyde 3-phosphate = dihydroxyacetone phosphate [RHEA:18585]
